Glycolysis in Xylophilus rhododendri

Class: Carbohydrate degradation. Proteins placed by automatic annotation (unreviewed entries).

Sub-pathway: D-glyceraldehyde 3-phosphate and glycerone phosphate from D-glucose
Step 2 of 4: glucose-6-phosphate isomerase (EC 5.3.1.9). Genes: pgi (GT347_09780, A0A857J586)
  alpha-D-glucose 6-phosphate = beta-D-fructose 6-phosphate [RHEA:11816]
Step 4 of 4: fructose-bisphosphate aldolase (EC 4.1.2.13). Genes: GT347_13625 (A0A857J4P3)
  beta-D-fructose 1,6-bisphosphate = D-glyceraldehyde 3-phosphate + dihydroxyacetone phosphate [RHEA:14729]

Sub-pathway: D-glyceraldehyde 3-phosphate from glycerone phosphate
Step 1 of 1: triose-phosphate isomerase (EC 5.3.1.1). Genes: tpiA (GT347_26170, A0A857JB50)
  D-glyceraldehyde 3-phosphate = dihydroxyacetone phosphate [RHEA:18585]

Sub-pathway: pyruvate from D-glyceraldehyde 3-phosphate
Step 2 of 5: phosphoglycerate kinase (EC 2.7.2.3). Genes: pgk (GT347_12435, A0A857J7H9)
  (2R)-3-phosphoglycerate + ATP = (2R)-3-phospho-glyceroyl phosphate + ADP [RHEA:14801]
Step 3 of 5: phosphoglycerate mutase (2,3-diphosphoglycerate-dependent) (EC 5.4.2.11); phosphoglycerate mutase (2,3-diphosphoglycerate-independent) (EC 5.4.2.12). Genes: gpmA (GT347_17000, A0A857J6A3), gpmA (GT347_16465, A0A857J8M2)
  (2R)-2-phosphoglycerate = (2R)-3-phosphoglycerate [RHEA:15901]
Step 4 of 5: phosphopyruvate hydratase (EC 4.2.1.11). Genes: eno (GT347_04490, A0A857J2L6)
  (2R)-2-phosphoglycerate = phosphoenolpyruvate + H2O [RHEA:10164]
Step 5 of 5: pyruvate kinase (EC 2.7.1.40). Genes: pyk (GT347_12425, A0A857J4K2)
  pyruvate + ATP = phosphoenolpyruvate + ADP + H(+) [RHEA:18157]
